Organism: Stappia indica. Proteins placed by automatic annotation (unreviewed entries).

Sub-pathway: 1-deoxy-D-xylulose 5-phosphate from D-glyceraldehyde 3-phosphate and pyruvate
Step 1 of 1: 1-deoxy-D-xylulose-5-phosphate synthase (EC 2.2.1.7). Genes: dxs (SAMN05421512_106155, A0A285SP12)
  D-glyceraldehyde 3-phosphate + pyruvate + H(+) = 1-deoxy-D-xylulose 5-phosphate + CO2 [RHEA:12605]

Pathway: 1-deoxy-D-xylulose 5-phosphate biosynthesis (metabolic intermediate biosynthesis) in Stappia indica.
